One subsystem of EMBL GEMs Carnobacterium divergens DSM 20623 66, a genome-scale metabolic model of Carnobacterium divergens DSM 20623 66: 19 reactions and 18 genes.
The model file names no subsystems; reactions are grouped by the subsystem or pathway that their identifiers have in BiGG, VMH, KEGG or MetaCyc, so a group may be only a fragment of its pathway.

1. Adenylosuccinate synthase, EC 6.3.4.4
   L-Aspartate + GTP + IMP => N6-(1,2-Dicarboxyethyl)-AMP + GDP + 2 H+ + Phosphate  (cytosol)
   Genes: DY202_RS00070

2. Adenylsuccinate lyase, EC 4.3.2.2
   N6-(1,2-Dicarboxyethyl)-AMP <=> AMP + Fumarate  (cytosol)
   Genes: purB

3. Adenylosuccinate lyase, EC 4.3.2.2
   (S)-2-[5-Amino-1-(5-phospho-D-ribosyl)imidazole-4-carboxamido]succinate <=> 5-Amino-1-(5-Phospho-D-ribosyl)imidazole-4-carboxamide + Fumarate  (cytosol)
   Genes: purB

4. Phosphoribosylaminoimidazolecarboxamide formyltransferase, EC 2.1.2.3
   10-Formyltetrahydrofolate + 5-Amino-1-(5-Phospho-D-ribosyl)imidazole-4-carboxamide <=> 5-Formamido-1-(5-phospho-D-ribosyl)imidazole-4-carboxamide + 5,6,7,8-Tetrahydrofolate  (cytosol)
   Genes: purH

5. Phosphoribosylglycinamide formyltransferase, EC 2.1.2.2
   10-Formyltetrahydrofolate + N1-(5-Phospho-D-ribosyl)glycinamide <=> N2-Formyl-N1-(5-phospho-D-ribosyl)glycinamide + H+ + 5,6,7,8-Tetrahydrofolate  (cytosol)
   Genes: purN

6. Phosphoribosylaminoimidazole carboxylase, EC 6.3.4.18
   5-amino-1-(5-phospho-D-ribosyl)imidazole + ATP + Bicarbonate => 5-phosphoribosyl-5-carboxyaminoimidazole + ADP + H+ + Phosphate  (cytosol)
   Genes: WP_081890758.1

7. Phosphoribosylaminoimidazole carboxylase (mutase rxn), EC 5.4.99.18
   5-amino-1-(5-phospho-D-ribosyl)imidazole-4-carboxylate <=> 5-phosphoribosyl-5-carboxyaminoimidazole  (cytosol)

8. Aspartate carbamoyltransferase, EC 2.1.3.2
   L-Aspartate + Carbamoyl phosphate => N-Carbamoyl-L-aspartate + H+ + Phosphate  (cytosol)
   Genes: DY202_RS06300

9. Dihydroorotase, EC 3.5.2.3
   (S)-Dihydroorotate + H2O <=> N-Carbamoyl-L-aspartate + H+  (cytosol)

10. CTP synthase (glutamine), EC 6.3.4.2
   ATP + L-Glutamine + H2O + UTP => ADP + CTP + L-Glutamate + 2 H+ + Phosphate  (cytosol)
   Genes: pyrG

11. Dihydoorotic acid dehydrogenase  irreversible, EC 1.3.99.11
   (S)-Dihydroorotate + O2 => Hydrogen peroxide + Orotate  (cytosol)
   Genes: DY202_RS06325 and DY202_RS06320

12. Orotate phosphoribosyltransferase, EC 2.4.2.10
   Orotidine 5'-phosphate + Diphosphate <=> Orotate + 5-Phospho-alpha-D-ribose 1-diphosphate  (cytosol)
   Genes: WP_034569720.1

13. Glutamine phosphoribosyldiphosphate amidotransferase, EC 2.4.2.14
   L-Glutamine + H2O + 5-Phospho-alpha-D-ribose 1-diphosphate => L-Glutamate + Diphosphate + 5-Phospho-beta-D-ribosylamine  (cytosol)
   Genes: WP_034570903.1

14. Phosphoribosylglycinamide synthase, EC 6.3.4.13
   ATP + Glycine + 5-Phospho-beta-D-ribosylamine <=> ADP + N1-(5-Phospho-D-ribosyl)glycinamide + H+ + Phosphate  (cytosol)
   Genes: purD

15. IMP dehydrogenase, EC 1.1.1.205
   H2O + IMP + Nicotinamide adenine dinucleotide => H+ + Nicotinamide adenine dinucleotide - reduced + Xanthosine 5'-phosphate  (cytosol)
   Genes: DY202_RS05990 or guaB

16. GMP synthase, EC 6.3.5.2
   ATP + L-Glutamine + H2O + Xanthosine 5'-phosphate => AMP + L-Glutamate + GMP + 2 H+ + Diphosphate  (cytosol)
   Genes: guaA

17. Guanylate kinase  GMPdATP, EC 2.7.4.8
   DATP + GMP <=> DADP + GDP  (cytosol)
   Genes: gmk

18. Orotidine-5'-phosphate decarboxylase, EC 4.1.1.23
   H+ + Orotidine 5'-phosphate => CO2 + UMP  (cytosol)
   Genes: pyrF

19. Phosphoribosylaminoimidazolesuccinocarboxamide synthase, EC 6.3.2.6
   5-amino-1-(5-phospho-D-ribosyl)imidazole-4-carboxylate + L-Aspartate + ATP => (S)-2-[5-Amino-1-(5-phospho-D-ribosyl)imidazole-4-carboxamido]succinate + ADP + H+ + Phosphate  (cytosol)
   Genes: purC

Subsystem: Purine and Pyrimidine Biosynthesis